Pyruvate fermentation in Sunxiuqinia elliptica

Class: Fermentation. Proteins placed by automatic annotation (unreviewed entries).

Sub-pathway: formate from pyruvate
Step 1 of 1: formate C-acetyltransferase (EC 2.3.1.54). Genes: SAMN05216283_10356 (A0A1I2GQJ0)
  formate + acetyl-CoA = pyruvate + CoA [RHEA:11844]
